L-leucine biosynthesis in Pseudoalteromonas rubra

Class: Amino-acid biosynthesis. Proteins placed by automatic annotation (unreviewed entries).

Sub-pathway: L-leucine from 3-methyl-2-oxobutanoate
Step 1 of 4: 2-isopropylmalate synthase (EC 2.3.3.13). Genes: leuA (TW77_21870, A0A0F4QEN9)
  3-methyl-2-oxobutanoate + acetyl-CoA + H2O = (2S)-2-isopropylmalate + CoA + H(+) [RHEA:21524]
Step 2 of 4: 3-isopropylmalate dehydratase (EC 4.2.1.33). Genes: leuC (TW77_21880, A0A0F4QDC1), leuD (TW77_21885, A0A0F4QG96)
  (2R,3S)-3-isopropylmalate = (2S)-2-isopropylmalate [RHEA:32287]
Step 3 of 4: 3-isopropylmalate dehydrogenase (EC 1.1.1.85). Genes: leuB (TW77_21875, A0A0F4QEG2)
  (2R,3S)-3-isopropylmalate + NAD(+) = 4-methyl-2-oxopentanoate + CO2 + NADH [RHEA:32271]
Step 4 of 4: branched-chain-amino-acid transaminase (EC 2.6.1.42). Genes: ilvE (TW77_16655, A0A0F4QHD0)
  L-isoleucine + 2-oxoglutarate = (S)-3-methyl-2-oxopentanoate + L-glutamate [RHEA:24801]
  L-valine + 2-oxoglutarate = 3-methyl-2-oxobutanoate + L-glutamate [RHEA:24813]
  L-leucine + 2-oxoglutarate = 4-methyl-2-oxopentanoate + L-glutamate [RHEA:18321]
